# Chromatin organisation > nucleosome remodeling > SWR1 chromatin remodeling complex > SWR1/NuA4-complexes shared module > component YAF9

Organism: Spirodela polyrhiza
Source: MapMan bin assignment (PLAZA 5.0)

Genes assigned to this bin (1):
- Spipo0G0111700

Identifier: 12.4.4.7.2
Parent bin: Chromatin organisation > nucleosome remodeling > SWR1 chromatin remodeling complex > SWR1/NuA4-complexes shared module
